Path2Models BMID000000141823: D-Glutamine and D-glutamate metabolism
Organism: Uncinocarpus reesii (strain UAMH 1704)
3 reactions and 5 genes.
The model assigns no subsystems; reactions are grouped by the KEGG pathway of their KEGG reaction, so a group may be only a fragment of its pathway. Arrows are two-way because the pipeline did not curate directions.

1. L-Glutamine amidohydrolase, EC 1.4.1.13, 1.4.7.1, 3.5.1.2, 3.5.1.38, 4.3.3.6, 6.3.5.4, 6.3.5.5
   H2O + L-glutamine zwitterion <-> NH4(+) + L-glutamate  (intracellular)
   Genes: UREG_05173 or UREG_05961
   KEGG R00256

2. L-glutamate:NAD+ oxidoreductase (deaminating), EC 1.4.1.2, 1.4.1.3, 1.4.1.4
   H2O + NAD(+) + L-glutamate <-> H(+) + NADH(2-) + NH4(+) + 2-oxoglutarate  (intracellular)
   Genes: UREG_00930 or UREG_06801 or UREG_03225
   KEGG R00243

3. L-Glutamate:NADP+ oxidoreductase (deaminating), EC 1.4.1.13, 1.4.1.2, 1.4.1.3, 1.4.1.4
   H2O + NADP(+) + L-glutamate <-> H(+) + NH4(+) + 2-oxoglutarate + NADPH  (intracellular)
   Genes: UREG_06801 or UREG_00930 or UREG_03225
   KEGG R00248

Genes: UREG_00930, UREG_06801, UREG_03225, UREG_05173, UREG_05961